A KEGG organism pathway
Organism: Caproicibacterium amylolyticum (Prokaryotes > Bacteria > Clostridia > Caproicibacterium)
Projected from a reference pathway through KEGG orthologs, so not all of it need apply to this organism.

Reactions:
Digalactosylceramide => Galactosylceramide. Digalactosylceramide + H2O <=> Galactosylceramide + D-Galactose (R04019, EC 3.2.1.22). Catalysed by alpha-galactosidase: H6X83_11040, H6X83_01565, H6X83_07160.
Glucosylceramide => N-Acylsphingosine. Glucosylceramide + H2O <=> D-Glucose + N-Acylsphingosine (R01498, EC 3.2.1.45). Catalysed by glucosylceramidase: H6X83_11560.
Lactosylceramide => Glucosylceramide. Lactosylceramide + H2O <=> Glucosylceramide + D-Galactose (R03355, EC 3.2.1.23). Catalysed by beta-galactosidase: H6X83_09315.
Gangliotriaosylceramide-II3 sulfate => Lactosylceramide sulfate. Gangliotriaosylceramide-II3 sulfate + H2O <=> Lactosylceramide sulfate + N-Acetyl-D-galactosamine (R12963, EC 3.2.1.52). Catalysed by hexosaminidase: H6X83_11500.
Globoside => alpha-D-Galactosyl-(1->4)-beta-D-galactosyl-(1->4)-beta-D-glucosyl-(1<->1)-ceramide. alpha-D-Galactosyl-(1->4)-beta-D-galactosyl-(1->4)-beta-D-glucosyl-(1<->1)-ceramide + N-Acetyl-D-galactosamine <=> Globoside + H2O (R04184, EC 3.2.1.52). Catalysed by hexosaminidase: H6X83_11500.
alpha-D-Galactosyl-(1->4)-beta-D-galactosyl-(1->4)-beta-D-glucosyl-(1<->1)-ceramide => Lactosylceramide. alpha-D-Galactosyl-(1->4)-beta-D-galactosyl-(1->4)-beta-D-glucosyl-(1<->1)-ceramide + H2O <=> D-Galactose + Lactosylceramide (R03618, EC 3.2.1.22). Catalysed by alpha-galactosidase: H6X83_11040, H6X83_01565, H6X83_07160.
N-Acetyl-D-galactosaminyl-(N-acetylneuraminyl)-D-galactosyl-D-glucosylceramide => GM3. N-Acetyl-D-galactosaminyl-(N-acetylneuraminyl)-D-galactosyl-D-glucosylceramide + H2O <=> GM3 + N-Acetyl-D-galactosamine (R04586, EC 3.2.1.52). Catalysed by hexosaminidase: H6X83_11500.
GA2 => Lactosylceramide. GA2 + H2O <=> Lactosylceramide + N-Acetyl-D-galactosamine (R03492, EC 3.2.1.52). Catalysed by hexosaminidase: H6X83_11500.
D-Glucosylsphingosine => Sphingosine. D-Glucosylsphingosine + H2O <=> D-Glucose + Sphingosine (R13178, EC 3.2.1.45). Catalysed by glucosylceramidase: H6X83_11560.

Compounds on the reference map, across all species:
L-Serine; Palmitoyl-CoA; N-Acylsphingosine; Sphingosine; Ethanolamine phosphate; Sphingomyelin; Sphinganine; Sphinganine 1-phosphate; Glucosylceramide; Lactosylceramide; Psychosine; Galactosylceramide; 3-Dehydrosphinganine; Ceramide 1-phosphate; D-Glucosylsphingosine; Globoside; Lactosylceramide sulfate; Sphingosyl-phosphocholine; GM3; alpha-D-Galactosyl-(1->4)-beta-D-galactosyl-(1->4)-beta-D-glucosyl-(1<->1)-ceramide; N-Acetyl-D-galactosaminyl-(N-acetylneuraminyl)-D-galactosyl-D-glucosylceramide; D-Galactosyl-N-acetyl-D-galactosaminyl-(N-acetylneuraminyl)-D-galactosyl-D-glucosylceramide; Ceramide 2-aminoethylphosphonate; Ceramide phosphoethanolamine; Sphingosine 1-phosphate; Sulfatide; Digalactosylceramide; Digalactosylceramide sulfate; GM4; GA2; GA1; Dihydroceramide; Phytosphingosine; Phytoceramide; Gangliotriaosylceramide-II3 sulfate

Name of this pathway: Sphingolipid metabolism - Caproicibacterium amylolyticum
KEGG pathway caml00600
Class: Metabolism > Lipid metabolism

Related pathways:
Glycine, serine and threonine metabolism
